Organism: Trochodendron aralioides
Source: MapMan bin assignment (PLAZA 5.0)

Genes assigned to this bin (7):
TAR629G0842 TAR629G1713 TAR622G1230 TAR371G0933 TAR633G1096 TAR629G3246 TAR629G0578

MapMan bin: Amino acid metabolism > biosynthesis > aspartate family > aspartate-derived amino acids > aspartate-semialdehyde dehydrogenase
Identifier: 4.1.2.2.2
Parent bin: Amino acid metabolism > biosynthesis > aspartate family > aspartate-derived amino acids
